Organism: Derxia gummosa DSM 723. Proteins placed by automatic annotation (unreviewed entries).

Sub-pathway: UDP-N-acetyl-alpha-D-glucosamine from N-acetyl-alpha-D-glucosamine 1-phosphate
Step 1 of 1: UDP-N-acetylglucosamine diphosphorylase (EC 2.7.7.23); glucosamine-1-phosphate N-acetyltransferase (EC 2.3.1.157). Genes: glmU (A0A8B6X4I2)
  N-acetyl-alpha-D-glucosamine 1-phosphate + UTP + H(+) = UDP-N-acetyl-alpha-D-glucosamine + diphosphate [RHEA:13509]
  alpha-D-glucosamine 1-phosphate + acetyl-CoA = N-acetyl-alpha-D-glucosamine 1-phosphate + CoA + H(+) [RHEA:13725]

Pathway: UDP-N-acetyl-alpha-D-glucosamine biosynthesis (nucleotide-sugar biosynthesis) in Derxia gummosa DSM 723.
